Solanum_lycopersicum_SEED_model (samseaver/Plant_Metabolomics_Chapter): Phenylalanine, tyrosine and tryptophan biosynthesis
Organism: Solanum lycopersicum
18 reactions and 22 genes.
The model file names no subsystems; reactions are grouped by the subsystem or pathway that their identifiers have in BiGG, VMH, KEGG or MetaCyc, so a group may be only a fragment of its pathway.

reaction | equation | compartment | EC | gene rule | PMID
Chorismate pyruvatemutase | Chorismate => Prephenate | cytosol_0 | 5.4.99.5 | Solyc02g088460.2.1 | -
Phosphoenolpyruvate D erythrose 4 phosphate C 1 carboxyvinyltransferase phosphate hydrolysing 2 carboxy 2 oxoethyl forming d0 | H2O + Phosphoenolpyruvate + D-Erythrose4-phosphate => Phosphate + DAHP | stroma_0 | 2.5.1.54, 4.1.2.15 | Solyc04g074480.2.1 or Solyc11g009080.1.1 | -
2 Dehydro 3 deoxy D arabino heptonate 7 phosphate phosphate lyase cyclyzing d0 | DAHP => Phosphate + 5-Dehydroquinate | stroma_0 | 4.2.3.4 | Solyc02g083590.2.1 | -
3-Dehydroquinate hydro-lyase | 5-Dehydroquinate => H2O + 3-Dehydroshikimate | stroma_0 | 4.2.1.10 | Solyc01g067750.2.1 | -
Shikimate NADP plus 3 oxidoreductase d0 | NADP + Shikimate <=> NADPH + H+ + 3-Dehydroshikimate | stroma_0 | 1.1.1.25, 1.1.1.282 | Solyc01g067750.2.1 | -
ATP:shikimate 3-phosphotransferase | ATP + Shikimate => ADP + H+ + 3-phosphoshikimate | stroma_0 | 2.7.1.71 | unknown gene | -
Phosphoenolpyruvate 3 phosphoshikimate 5 O 1 carboxyvinyl transferase d0 | Phosphoenolpyruvate + 3-phosphoshikimate <=> Phosphate + 5-O--1-Carboxyvinyl-3-phosphoshikimate | stroma_0 | 2.5.1.19 | Solyc01g091190.2.1 or Solyc05g050980.2.1 | -
5 O 1 Carboxyvinyl 3 phosphoshikimate phosphate lyase chorismate forming d0 | 5-O--1-Carboxyvinyl-3-phosphoshikimate => Phosphate + Chorismate | stroma_0 | 4.2.3.5 | Solyc04g049350.2.1 or Solyc04g009620.2.1 | -
Chorismate pyruvatemutase | Chorismate => Prephenate | stroma_0 | 5.4.99.5 | Solyc02g088460.2.1 | -
glutamate prephenate aminotransferase d0 | L-Glutamate + Prephenate <=> 2-Oxoglutarate + Pretyrosine | stroma_0 | 2.6.1.79 | Solyc04g054710.2.1 | -
L-Arogenate hydro-lyase (decarboxylating) | H+ + Pretyrosine => H2O + CO2 + L-Phenylalanine | stroma_0 | 4.2.1.51, 4.2.1.91 | (Solyc06g074530.1.1 or Solyc02g080620.2.1 or Solyc11g072520.1.1 or Solyc11g066890.1.1) or (Solyc02g080620.2.1 or Solyc11g072520.1.1) | -
arogenic dehydrogenase ambiguous d0 | NADP + Pretyrosine => NADPH + CO2 + L-Tyrosine | stroma_0 | 1.3.1.78, 1.3.1.79 | unknown gene | -
anthranilate synthetase d0 | L-Glutamine + Chorismate => Pyruvate + L-Glutamate + H+ + Anthranilate | stroma_0 | 4.1.3.27 | Solyc06g006100.2.1 or Solyc12g010180.1.1 | -
N 5 Phospho D ribosylanthranilate pyrophosphate phosphoribosyl transferase d0 | Anthranilate + PRPP => PPi + H+ + N-5-phosphoribosyl-anthranilate | stroma_0 | 2.4.2.18 | Solyc06g071550.2.1 | -
PRA isomerase d0 | N-5-phosphoribosyl-anthranilate <=> 1-(2-carboxyphenylamino)-1-deoxyribulose 5-phosphate | stroma_0 | 5.3.1.24 | unknown gene | -
1 2 Carboxyphenylamino 1 deoxy D ribulose 5 phosphate carboxy lyasecyclizing d0 | H+ + 1-(2-carboxyphenylamino)-1-deoxyribulose 5-phosphate => H2O + CO2 + Indoleglycerol phosphate | stroma_0 | 4.1.1.48 | Solyc03g111850.2.1 | -
tryptophan synthase alpha d0 | Indoleglycerol phosphate <=> Glyceraldehyde3-phosphate + indol | stroma_0 | 4.1.2.8, 4.2.1.20 | Solyc01g098550.2.1 | -
L serine hydro lyase adding indole L tryptophan forming d0 | L-Serine + indol <=> H2O + L-Tryptophan | stroma_0 | 4.2.1.122, 4.2.1.20 | Solyc10g005320.2.1 or Solyc10g006400.2.1 or Solyc07g064280.2.1 | -